One subsystem of KBase model GCF_000025685.1, a genome-scale metabolic model of Haloferax volcanii DS2: 4 reactions and 6 genes.
The model file names no subsystems; reactions are grouped by the subsystem or pathway that their identifiers have in BiGG, VMH, KEGG or MetaCyc, so a group may be only a fragment of its pathway.

reaction | equation | compartment | EC | gene rule | PMID
ATP:D-fructose-1-phosphate 6-phosphotransferase | ATP + D-fructose-1-phosphate <=> ADP + H+ + D-fructose-1,6-bisphosphate | cytosol | 2.7.1.56 | pfkB [HVO_RS11940] | -
D-Fructose 1-phosphate D-glyceraldehyde-3-phosphate-lyase | D-fructose-1-phosphate <=> Glycerone-phosphate + D-Glyceraldehyde | cytosol | 4.1.2.13 | fba [HVO_RS11910] | -
D-Mannose 6-phosphate 1,6-phosphomutase | D-mannose-6-phosphate <=> D-Mannose1-phosphate | cytosol | 5.4.2.8 | HVO_RS05670 and HVO_RS11460 and glmM [HVO_RS19165] | -
GDP:D-mannose-1-phosphate guanylyltransferase | GDP + D-Mannose1-phosphate <=> Phosphate + GDP-mannose | cytosol | 2.7.7.22 | HVO_RS06120 | -

Genes: pfkB, fba, HVO_RS06120, HVO_RS05670, HVO_RS11460, glmM

Subsystem: Fructose and mannose metabolism